AGORA2 Pseudomonas aeruginosa PA7: genome-scale metabolic model of Pseudomonas aeruginosa PA7 (version 2.01)
AGORA2 reconstructs the metabolism of human-associated microbes: drafts from KBase/ModelSEED refined with the DEMETER pipeline (Heinken et al. 2023, PMID 36658342).

The model has 2368 reactions, 2244 metabolites and 1724 genes. Metabolites by compartment: cytoplasm 1874, extracellular 185, periplasm 185.
Reactions are grouped by the subsystem they have in other AGORA2 strains.

Subsystems (reactions, genes):
- Transport, periplasmatic: 388, 0
- Exchange/demand reaction: 200, 120
- Glycerophospholipid metabolism: 196, 85
- Fatty acid synthesis: 139, 67
- Nucleotide interconversion: 75, 61
- Xenobiotics metabolism: 73, 87
- Valine, leucine, and isoleucine metabolism: 55, 99
- Arginine and proline metabolism: 52, 101
- Cell wall biosynthesis: 38, 42
- Fatty acid oxidation: 35, 56
- Vitamin B12 metabolism: 34, 33
- Flavonoid, isoflavonoid, and polyphenol metabolism: 32, 38
- Respiration: 32, 30
- Methionine and cysteine metabolism: 31, 55
- Folate metabolism: 30, 39
- Lipopolysaccharide biosynthesis: 30, 28
- Pyruvate metabolism: 29, 69
- Glycolysis/gluconeogenesis: 29, 67
- Glycine, serine, alanine, and threonine metabolism: 28, 73
- Lysine metabolism: 26, 34
- Citric acid cycle: 26, 33
- Phenylalanine metabolism: 25, 46
- Tyrosine metabolism: 24, 75
- Pentose phosphate pathway: 24, 28
- Ubiquinone and other terpenoid-quinone biosynthesis: 22, 12
- NAD metabolism: 22, 35
- Starch and sucrose metabolism: 21, 16
- Histidine metabolism: 21, 48
- Miscellaneous: 20, 66
- Biotin metabolism: 20, 15
- Tryptophan metabolism: 20, 60
- Pyrimidine catabolism: 19, 20
- Peptide metabolism: 19, 7
- Fructose and mannose metabolism: 19, 36
- Glyoxylate and dicarboxylate metabolism: 19, 52
- Propanoate metabolism: 17, 43
- Purine catabolism: 17, 34
- Terpenoid backbone biosynthesis: 17, 17
- Vitamin B6 metabolism: 16, 29
- Benzoate degradation: 15, 23
- Steroid metabolism: 15, 23
- Glutamate metabolism: 15, 21
- Sulfur metabolism: 15, 35
- Vitamin B2 metabolism: 15, 23
- Butanoate metabolism: 14, 29
- Aminosugar metabolism: 14, 22
- Nitrogen metabolism: 14, 11
- Pentose and glucuronate interconversions: 13, 20
- CoA synthesis: 13, 13
- Thiamine metabolism: 13, 18
- Glutathione metabolism: 12, 30
- Purine synthesis: 12, 16
- Alanine and aspartate metabolism: 12, 30
- Beta-alanine metabolism: 11, 34
- Drug metabolism: 11, 4
- Aminobenzoate degradation: 10, 18
- Urea cycle: 9, 20
- Pyrimidine synthesis: 9, 22
- Heme synthesis: 9, 12
- Inositol phosphate metabolism: 9, 14
- Sphingolipid metabolism: 8, 4
- N-glycan degradation: 7, 6
- Vitamin A metabolism: 7, 18
- Galactose metabolism: 6, 10
- Others: 6, 14
- Selenoamino acid metabolism: 6, 13
- Nucleotide salvage pathway: 5, 9
- Cholesterol metabolism: 5, 5
- O-glycan degradation: 5, 2
- Unassigned: 5, 9
- Ascorbate and aldarate metabolism: 4, 7
- Toluene degradation: 4, 15
- Nucleotide sugar metabolism: 4, 10
- Bile acid synthesis: 4, 15
- Transport, extracellular: 4, 2
- Atrazine degradation: 4, 6
- Phenylpropanoid biosynthesis: 4, 2
- Tetrahydrobiopterin metabolism: 4, 5
- Reactions with no subsystem: 4, 3
- Methane metabolism: 4, 4
- Zeatin biosynthesis: 3, 3
- Xylene degradation: 3, 2
- Squalene and cholesterol synthesis: 3, 5
- Bile acid metabolism: 3, 13
- Fatty acid biosynthesis: 3, 13
- Taurine and hypotaurine metabolism: 3, 4
- Porphyrin and chlorophyll metabolism: 3, 1
- ROS detoxification: 3, 16
- Biosynthesis of 12-, 14- and 16-membered macrolides: 2, 1
- Chlorocyclohexane and chlorobenzene degradation: 2, 1
- Fluorobenzoate degradation: 2, 2
- Carbon fixation pathways in prokaryotes: 2, 23
- Plant polysaccharide degradation: 2, 2
- Nicotine degradation: 2, 5
- Diterpenoid biosynthesis: 2, 2
- tRNA Charging: 2, 3
- Geraniol degradation: 2, 17
- Histone phosphorylation: 2, 4
- Limonene and pinene degradation: 2, 4
- Primary amine metabolism: 2, 7
- Isoquinoline alkaloid biosynthesis: 2, 2
- Phosphonate and phosphinate metabolism: 1, 1
- C5-branched dibasic acid metabolism: 1, 3
- Caffeine metabolism: 1, 1
- Chondroitin sulfate degradation: 1, 1
- Vitamin C metabolism: 1, 1
- Glycosphingolipid metabolism: 1, 1
- Arachidonic acid metabolism: 1, 4
- Biosynthesis of siderophore group nonribosomal peptides: 1, 5
- Naphthalene degradation: 1, 1
- D-Arginine and D-ornithine metabolism: 1, 3
- Oxalate metabolism: 1, 1
- Cyanoamino acid metabolism: 1, 5
- Aminophosphonate metabolism: 1, 2
- CoA catabolism: 1, 2
- Oxidative phosphorylation: 1, 2
- Lipoate metabolism: 1, 1
- Carbon fixation in photosynthetic organisms: 1, 1
- Transport: 1, 0